Glycerophospholipid metabolism in Mycobacterium kyorinense E861
Subsystem of EMBL GEMs Mycobacterium kyorinense E861, a genome-scale metabolic model of Mycobacterium kyorinense E861. It holds 77 reactions and 22 genes.
The model file names no subsystems; reactions are grouped by the subsystem or pathway that their identifiers have in BiGG, VMH, KEGG or MetaCyc, so a group may be only a fragment of its pathway.

reaction | equation | compartment | EC | gene rule | PMID
2-acyl-glycerophospho-ethanolamine acyltransferase (n-C12:0) | 2-Acyl-sn-glycero-3-phosphoethanolamine (n-C12:0) + ATP + Dodecanoate (n-C12:0) → AMP + Phosphatidylethanolamine (didodecanoyl, n-C12:0) + Diphosphate | cytosol | - | - | -
2-acyl-glycerophospho-ethanolamine acyltransferase (n-C14:0) | 2-Acyl-sn-glycero-3-phosphoethanolamine (n-C14:0) + ATP + Tetradecanoate (n-C14:0) → AMP + Phosphatidylethanolamine (ditetradecanoyl, n-C14:0) + Diphosphate | cytosol | - | - | -
2-acyl-glycerophospho-glycerol acyltransferase (n-C12:0) | 2-Acyl-sn-glycero-3-phosphoglycerol (n-C12:0) + ATP + Dodecanoate (n-C12:0) → AMP + Phosphatidylglycerol (didodecanoyl, n-C12:0) + Diphosphate | cytosol | - | - | -
2-acyl-glycerophospho-glycerol acyltransferase (n-C14:0) | 2-Acyl-sn-glycero-3-phosphoglycerol (n-C14:0) + ATP + Tetradecanoate (n-C14:0) → AMP + Phosphatidylglycerol (ditetradecanoyl, n-C14:0) + Diphosphate | cytosol | - | - | -
Acyl-(acyl carrier protein):phosphate acyltransferase (C14:1) | H+ + Phosphate + Cis-tetradec-7-enoyl-[acyl-carrier protein] (n-C14:1) → Acyl carrier protein + Tetradecanoyl-phosphate (n-C14:1) | cytosol | - | - | -
Acylphosphatase (C14:1) | H2O + Tetradecanoyl-phosphate (n-C14:1) → 2 H+ + Phosphate + Tetradecenoate (n-C14:1) | cytosol | - | WP_065015866.1 | -
2-acyl-glycerophospho-ethanolamine acyltransferase (n-C14:1) | 2-Acyl-sn-glycero-3-phosphoethanolamine (n-C14:1) + ATP + Tetradecenoate (n-C14:1) → AMP + Phosphatidylethanolamine (ditetradec-7-enoyl, n-C14:1) + Diphosphate | cytosol | - | - | -
2-acyl-glycerophospho-glycerol acyltransferase (n-C14:1) | 2-Acyl-sn-glycero-3-phosphoglycerol (n-C14:1) + ATP + Tetradecenoate (n-C14:1) → AMP + Phosphatidylglycerol (ditetradec-7-enoyl, n-C14:1) + Diphosphate | cytosol | - | - | -
Acyl-(acyl carrier protein):phosphate acyltransferase (C18:0) | H+ + Octadecanoyl-ACP (n-C18:0ACP) + Phosphate → Acyl carrier protein + Octadecanoyl-phosphate (n-C18:0) | cytosol | - | - | -
Acylphosphatase (C18:0) | H2O + Octadecanoyl-phosphate (n-C18:0) → 2 H+ + Octadecanoate (n-C18:0) + Phosphate | cytosol | - | WP_065015866.1 | -
2-acyl-glycerophospho-glycerol acyltransferase (n-C18:0) | 2-Acyl-sn-glycero-3-phosphoglycerol (n-C18:0) + ATP + Octadecanoate (n-C18:0) → AMP + Phosphatidylglycerol (dioctadecanoyl, n-C18:0) + Diphosphate | cytosol | - | - | -
Diacylglycerol kinase (n-C12:0) | 1,2-Diacyl-sn-glycerol (didodecanoyl, n-C12:0) + ATP → ADP + H+ + 1,2-didodecanoyl-sn-glycerol 3-phosphate | cytosol | - | WP_082969413.1 | -
CDP-diacylglycerol synthetase (n-C12:0) | CTP + H+ + 1,2-didodecanoyl-sn-glycerol 3-phosphate → CDP-1,2-didodecanoylglycerol + Diphosphate | cytosol | 2.7.7.41 | WP_065014918.1 | -
CDP-Diacylglycerol pyrophostatase (n-C12:0) | CDP-1,2-didodecanoylglycerol + H2O → CMP + 2 H+ + 1,2-didodecanoyl-sn-glycerol 3-phosphate | cytosol | 3.6.1.26 | - | -
Diacylglycerol kinase (n-C14:0) | 1,2-Diacyl-sn-glycerol (ditetradecanoyl, n-C14:0) + ATP → ADP + H+ + 1,2-ditetradecanoyl-sn-glycerol 3-phosphate | cytosol | - | WP_082969413.1 | -
CDP-diacylglycerol synthetase (n-C14:0) | CTP + H+ + 1,2-ditetradecanoyl-sn-glycerol 3-phosphate → CDP-1,2-ditetradecanoylglycerol + Diphosphate | cytosol | 2.7.7.41 | WP_065014918.1 | -
CDP-Diacylglycerol pyrophostatase (n-C14:0) | CDP-1,2-ditetradecanoylglycerol + H2O → CMP + 2 H+ + 1,2-ditetradecanoyl-sn-glycerol 3-phosphate | cytosol | 3.6.1.26 | - | -
Diacylglycerol kinase (n-C14:1) | 1,2-Diacyl-sn-glycerol (ditetradec-7-enoyl, n-C14:1) + ATP → ADP + H+ + 1,2-ditetradec-7-enoyl-sn-glycerol 3-phosphate | cytosol | - | WP_082969413.1 | -
Diacylglycerol kinase (n-C16:0) | 1,2-Diacyl-sn-glycerol (dihexadecanoyl, n-C16:0) + ATP → ADP + H+ + 1,2-dihexadecanoyl-sn-glycerol 3-phosphate | cytosol | 2.7.1.107 | WP_065016123.1 or WP_082969413.1 | -
CDP-diacylglycerol synthetase (n-C16:0) | CTP + H+ + 1,2-dihexadecanoyl-sn-glycerol 3-phosphate → CDP-1,2-dihexadecanoylglycerol + Diphosphate | cytosol | 2.7.7.41 | WP_065014918.1 or WP_065015807.1 | -
CDPPT160 | CDP-1,2-dihexadecanoylglycerol + Myo-Inositol → CMP + H+ + Phosphatidyl 1D myo inositol | cytosol | - | WP_065015289.1 | -
Phosphatidylglycerol synthase (n-C16:0) | CDP-1,2-dihexadecanoylglycerol + Glycerol 3-phosphate → CMP + H+ + Phosphatidylglycerophosphate (dihexadecanoyl, n-C16:0) | cytosol | 2.7.8.5 | WP_065012864.1 or WP_082969603.1 | -
Phosphatidylglycerol phosphate phosphatase (n-C16:0) | H2O + Phosphatidylglycerophosphate (dihexadecanoyl, n-C16:0) → Phosphatidylglycerol (dihexadecanoyl, n-C16:0) + Phosphate | cytosol | 3.1.3.27 | - | -
Phosphatidylserine syntase (n-C16:0) | CDP-1,2-dihexadecanoylglycerol + L-Serine → CMP + H+ + Phosphatidylserine (dihexadecanoyl, n-C16:0) | cytosol | 2.7.8.8 | WP_065014227.1 | -
Phosphatidylserine decarboxylase (n-C16:0) | H+ + Phosphatidylserine (dihexadecanoyl, n-C16:0) → CO2 + Phosphatidylethanolamine (dihexadecanoyl, n-C16:0) | cytosol | 4.1.1.65 | WP_065015819.1 or WP_082969365.1 | -
Diacylglycerol kinase (n-C16:1) | 1,2-Diacyl-sn-glycerol (dihexadec-9-enoyl, n-C16:1) + ATP → ADP + H+ + 1,2-dihexadec-9-enoyl-sn-glycerol 3-phosphate | cytosol | - | WP_082969413.1 | -
CDP-diacylglycerol synthetase (n-C16:1) | CTP + H+ + 1,2-dihexadec-9-enoyl-sn-glycerol 3-phosphate → CDP-1,2-dihexadec-9-enoylglycerol + Diphosphate | cytosol | 2.7.7.41 | WP_065014918.1 | -
Phosphatidylserine syntase (n-C16:1) | CDP-1,2-dihexadec-9-enoylglycerol + L-Serine → CMP + H+ + Phosphatidylserine (dihexadec-9-enoyl, n-C16:1) | cytosol | 2.7.8.8 | - | -
Phosphatidylserine decarboxylase (n-C16:1) | H+ + Phosphatidylserine (dihexadec-9-enoyl, n-C16:1) → CO2 + Phosphatidylethanolamine (dihexadec-9enoyl, n-C16:1) | cytosol | 4.1.1.65 | WP_065015819.1 | -
Diacylglycerol kinase (n-C18:0) | 1,2-Diacyl-sn-glycerol (dioctadecanoyl, n-C18:0) + ATP → ADP + H+ + 1,2-dioctadecanoyl-sn-glycerol 3-phosphate | cytosol | - | WP_082969413.1 | -
CDP-diacylglycerol synthetase (n-C18:0) | CTP + H+ + 1,2-dioctadecanoyl-sn-glycerol 3-phosphate → CDP-1,2-dioctadecanoylglycerol + Diphosphate | cytosol | 2.7.7.41 | WP_065014918.1 | -
Phosphatidylserine syntase (n-C18:0) | CDP-1,2-dioctadecanoylglycerol + L-Serine → CMP + H+ + Phosphatidylserine (dioctadecanoyl, n-C18:0) | cytosol | 2.7.8.8 | WP_065014227.1 | -
Phosphatidylserine decarboxylase (n-C18:0) | H+ + Phosphatidylserine (dioctadecanoyl, n-C18:0) → CO2 + Phosphatidylethanolamine (dioctadecanoyl, n-C18:0) | cytosol | 4.1.1.65 | WP_065015819.1 or WP_082969365.1 | -
Diacylglycerol kinase (n-C18:1) | 1,2-Diacyl-sn-glycerol (dioctadec-11-enoyl, n-C18:1) + ATP → ADP + H+ + 1,2-dioctadec-11-enoyl-sn-glycerol 3-phosphate | cytosol | - | WP_082969413.1 | -
CDP-diacylglycerol synthetase (n-C18:1) | CTP + H+ + 1,2-dioctadec-11-enoyl-sn-glycerol 3-phosphate → CDP-1,2-dioctadec-11-enoylglycerol + Diphosphate | cytosol | 2.7.7.41 | WP_065014918.1 | -
Phosphatidylglycerol synthase (n-C18:1) | CDP-1,2-dioctadec-11-enoylglycerol + Glycerol 3-phosphate → CMP + H+ + Phosphatidylglycerophosphate (dioctadec-11-enoyl, n-C18:1) | cytosol | 2.7.8.5 | - | -
Phosphatidylglycerol phosphate phosphatase (n-C18:1) | H2O + Phosphatidylglycerophosphate (dioctadec-11-enoyl, n-C18:1) → Phosphatidylglycerol (dioctadec-11-enoyl, n-C18:1) + Phosphate | cytosol | 3.1.3.27 | - | -
Lysophospholipase L2 (2-acylglycerophosphoethanolamine, n-C16:0) | 2-Acyl-sn-glycero-3-phosphoethanolamine (n-C16:0) + H2O → Sn-Glycero-3-phosphoethanolamine + H+ + Hexadecanoate (n-C16:0) | cytosol | 3.1.1.5 | WP_065014854.1 | -
Glycerophosphodiester phosphodiesterase (Glycerophosphoethanolamine) | Sn-Glycero-3-phosphoethanolamine + H2O → Ethanolamine + Glycerol 3-phosphate + H+ | cytosol | 3.1.4.46 | WP_065013265.1 or WP_065014087.1 | -
Glycerol-3-phosphate acyltransferase (C16:0) | Glycerol 3-phosphate + Palmitoyl-ACP (n-C16:0ACP) → 1-hexadecanoyl-sn-glycerol 3-phosphate + Acyl carrier protein | cytosol | 2.3.1.15 | WP_065016446.1 | -
1-hexadecanoyl-sn-glycerol 3-phosphate O-acyltransferase (n-C16:0) | 1-hexadecanoyl-sn-glycerol 3-phosphate + Palmitoyl-ACP (n-C16:0ACP) → Acyl carrier protein + 1,2-dihexadecanoyl-sn-glycerol 3-phosphate | cytosol | 2.3.1.51 | WP_065012767.1 or WP_065016447.1 or WP_082969571.1 | -
Glycerol-3-phosphate acyltransferase (C16:1) | Glycerol 3-phosphate + Cis-hexadec-9-enoyl-[acyl-carrier protein] (n-C16:1) → 1-hexadec-9-enoyl-sn-glycerol 3-phosphate + Acyl carrier protein | cytosol | 2.3.1.15 | - | -
1-hexadec-7-enoyl-sn-glycerol 3-phosphate O-acyltransferase (n-C16:1) | 1-hexadec-9-enoyl-sn-glycerol 3-phosphate + Cis-hexadec-9-enoyl-[acyl-carrier protein] (n-C16:1) → Acyl carrier protein + 1,2-dihexadec-9-enoyl-sn-glycerol 3-phosphate | cytosol | 2.3.1.51 | WP_082969571.1 | -
Glycerol-3-phosphate acyltransferase (C18:0) | Glycerol 3-phosphate + Octadecanoyl-ACP (n-C18:0ACP) → 1-octadecanoyl-sn-glycerol 3-phosphate + Acyl carrier protein | cytosol | 2.3.1.15 | - | -
1-octadecanoyl-sn-glycerol 3-phosphate O-acyltransferase (n-C18:0) | 1-octadecanoyl-sn-glycerol 3-phosphate + Octadecanoyl-ACP (n-C18:0ACP) → Acyl carrier protein + 1,2-dioctadecanoyl-sn-glycerol 3-phosphate | cytosol | 2.3.1.51 | WP_082969571.1 | -
Glycerol-3-phosphate acyltransferase (C18:1) | Glycerol 3-phosphate + Cis-octadec-11-enoyl-[acyl-carrier protein] (n-C18:1) → 1-octadec-11-enoyl-sn-glycerol 3-phosphate + Acyl carrier protein | cytosol | 2.3.1.15 | - | -
1-octadec-7-enoyl-sn-glycerol 3-phosphate O-acyltransferase (n-C18:1) | 1-octadec-11-enoyl-sn-glycerol 3-phosphate + Cis-octadec-11-enoyl-[acyl-carrier protein] (n-C18:1) → Acyl carrier protein + 1,2-dioctadec-11-enoyl-sn-glycerol 3-phosphate | cytosol | 2.3.1.51 | WP_082969571.1 | -
Glycerol-3-phosphate dehydrogenase (NAD) | Glycerol 3-phosphate + NAD+ ⇌ Dihydroxyacetone phosphate + H+ + NADH | cytosol | 1.1.1.94 | WP_065014319.1 or WP_065014644.1 or WP_065014921.1 or WP_065014972.1 | -
Lysophospholipase L2 (2-acylglycerophosphoethanolamine, n-C16:1) | 2-Acyl-sn-glycero-3-phosphoethanolamine (n-C16:1) + H2O → Sn-Glycero-3-phosphoethanolamine + H+ + Hexadecenoate (n-C16:1) | cytosol | - | - | -
2-acyl-glycerophospho-glycerol acyltransferase (n-C16:1) | 2-Acyl-sn-glycero-3-phosphoglycerol (n-C16:1) + ATP + Hexadecenoate (n-C16:1) → AMP + Phosphatidylglycerol (dihexadec-9-enoyl, n-C16:1) + Diphosphate | cytosol | - | - | -
Lysophospholipase L2 (2-acylglycerophosphoethanolamine, n-C18:0) | 2-Acyl-sn-glycero-3-phosphoethanolamine (n-C18:0) + H2O → Sn-Glycero-3-phosphoethanolamine + H+ + Octadecanoate (n-C18:0) | cytosol | 3.1.1.5 | WP_065014854.1 | -
Lysophospholipase L2 (2-acylglycerophosphoglycerol, n-C16:0) | 2-Acyl-sn-glycero-3-phosphoglycerol (n-C16:0) + H2O → Glycerophosphoglycerol + H+ + Hexadecanoate (n-C16:0) | cytosol | - | - | -
Glycerophosphodiester phosphodiesterase (Glycerophosphoglycerol) | Glycerophosphoglycerol + H2O → Glycerol + Glycerol 3-phosphate + H+ | cytosol | 3.1.4.46 | WP_065013265.1 | -
Lysophospholipase L2 (2-acylglycerophosphoglycerol, n-C18:1) | 2-Acyl-sn-glycero-3-phosphoglycerol (n-C18:1) + H2O → Glycerophosphoglycerol + H+ + Octadecenoate (n-C18:1) | cytosol | - | - | -
Phosphatidate phosphatase (periplasmic, n-C12:0) | H2O + 1,2-didodecanoyl-sn-glycerol 3-phosphate → 1,2-Diacyl-sn-glycerol (didodecanoyl, n-C12:0) + Phosphate | periplasm | - | - | -
Phosphatidate phosphatase (periplasmic, n-C14:0) | H2O + 1,2-ditetradecanoyl-sn-glycerol 3-phosphate → 1,2-Diacyl-sn-glycerol (ditetradecanoyl, n-C14:0) + Phosphate | periplasm | - | - | -
Phosphatidate phosphatase (periplasmic, n-C14:1) | H2O + 1,2-ditetradec-7-enoyl-sn-glycerol 3-phosphate → 1,2-Diacyl-sn-glycerol (ditetradec-7-enoyl, n-C14:1) + Phosphate | periplasm | - | - | -
Phosphatidate phosphatase (periplasmic, n-C16:1) | H2O + 1,2-dihexadec-9-enoyl-sn-glycerol 3-phosphate → 1,2-Diacyl-sn-glycerol (dihexadec-9-enoyl, n-C16:1) + Phosphate | periplasm | - | - | -
Phosphatidate phosphatase (periplasmic, n-C18:0) | H2O + 1,2-dioctadecanoyl-sn-glycerol 3-phosphate → 1,2-Diacyl-sn-glycerol (dioctadecanoyl, n-C18:0) + Phosphate | periplasm | - | - | -
Phosphatidate phosphatase (periplasmic, n-C18:1) | H2O + 1,2-dioctadec-11-enoyl-sn-glycerol 3-phosphate → 1,2-Diacyl-sn-glycerol (dioctadec-11-enoyl, n-C18:1) + Phosphate | periplasm | - | - | -
Phospholipase A1 (phosphatidylethanolamine, n-C12:0) (periplasm) | H2O + Phosphatidylethanolamine (didodecanoyl, n-C12:0) → 2-Acyl-sn-glycero-3-phosphoethanolamine (n-C12:0) + Dodecanoate (n-C12:0) + H+ | periplasm | - | - | -
Phospholipase A1 (phosphatidylethanolamine, n-C14:0) (periplasm) | H2O + Phosphatidylethanolamine (ditetradecanoyl, n-C14:0) → 2-Acyl-sn-glycero-3-phosphoethanolamine (n-C14:0) + H+ + Tetradecanoate (n-C14:0) | periplasm | - | - | -
Phospholipase A1 (phosphatidylethanolamine, n-C14:1) (periplasm) | H2O + Phosphatidylethanolamine (ditetradec-7-enoyl, n-C14:1) → 2-Acyl-sn-glycero-3-phosphoethanolamine (n-C14:1) + H+ + Tetradecenoate (n-C14:1) | periplasm | - | - | -
Phospholipase A1 (phosphatidylethanolamine, n-C16:0) (periplasm) | H2O + Phosphatidylethanolamine (dihexadecanoyl, n-C16:0) → 2-Acyl-sn-glycero-3-phosphoethanolamine (n-C16:0) + H+ + Hexadecanoate (n-C16:0) | periplasm | 3.1.1.32 | - | -
Phospholipase A1 (phosphatidylethanolamine, n-C16:1) (periplasm) | H2O + Phosphatidylethanolamine (dihexadec-9enoyl, n-C16:1) → 2-Acyl-sn-glycero-3-phosphoethanolamine (n-C16:1) + H+ + Hexadecenoate (n-C16:1) | periplasm | - | - | -
Phospholipase A1 (phosphatidylethanolamine, n-C18:0) (periplasm) | H2O + Phosphatidylethanolamine (dioctadecanoyl, n-C18:0) → 2-Acyl-sn-glycero-3-phosphoethanolamine (n-C18:0) + H+ + Octadecanoate (n-C18:0) | periplasm | 3.1.1.32 | - | -
Phospholipase A1 (phosphatidylglycerol, n-C12:0) (periplasm) | H2O + Phosphatidylglycerol (didodecanoyl, n-C12:0) → 2-Acyl-sn-glycero-3-phosphoglycerol (n-C12:0) + Dodecanoate (n-C12:0) + H+ | periplasm | - | - | -
Phospholipase A1 (phosphatidylglycerol, n-C14:0) (periplasm) | H2O + Phosphatidylglycerol (ditetradecanoyl, n-C14:0) → 2-Acyl-sn-glycero-3-phosphoglycerol (n-C14:0) + H+ + Tetradecanoate (n-C14:0) | periplasm | - | - | -
Phospholipase A1 (phosphatidylglycerol, n-C14:1) (periplasm) | H2O + Phosphatidylglycerol (ditetradec-7-enoyl, n-C14:1) → 2-Acyl-sn-glycero-3-phosphoglycerol (n-C14:1) + H+ + Tetradecenoate (n-C14:1) | periplasm | - | - | -
Phospholipase A1 (phosphatidylglycerol, n-C16:0) (periplasm) | H2O + Phosphatidylglycerol (dihexadecanoyl, n-C16:0) → 2-Acyl-sn-glycero-3-phosphoglycerol (n-C16:0) + H+ + Hexadecanoate (n-C16:0) | periplasm | - | - | -
Phospholipase A1 (phosphatidylglycerol, n-C16:1) (periplasm) | H2O + Phosphatidylglycerol (dihexadec-9-enoyl, n-C16:1) → 2-Acyl-sn-glycero-3-phosphoglycerol (n-C16:1) + H+ + Hexadecenoate (n-C16:1) | periplasm | - | - | -
Phospholipase A1 (phosphatidylglycerol, n-C18:0) (periplasm) | H2O + Phosphatidylglycerol (dioctadecanoyl, n-C18:0) → 2-Acyl-sn-glycero-3-phosphoglycerol (n-C18:0) + H+ + Octadecanoate (n-C18:0) | periplasm | - | - | -
Phospholipase A1 (phosphatidylglycerol, n-C18:1) (periplasm) | H2O + Phosphatidylglycerol (dioctadec-11-enoyl, n-C18:1) → 2-Acyl-sn-glycero-3-phosphoglycerol (n-C18:1) + H+ + Octadecenoate (n-C18:1) | periplasm | - | - | -
CDP-Diacylglycerol pyrophostatase (C16:0, C19:0) | H2O + Cdp diacylglycerol (C16:0, C19:0) → CMP + 2 H+ + 1,2-sn-glycerol 3-phosphate | cytosol | - | - | -
CDP-diacylglycerol synthetase (C16:0, C19:0) | CTP + H+ + 1,2-sn-glycerol 3-phosphate → Diphosphate + Cdp diacylglycerol (C16:0, C19:0) | cytosol | - | WP_065015807.1 | -
CDAPPA190 | H2O + Cdp diacylglycerol (C19:0, C19:0) → CMP + 2 H+ + 1,2-sn-glycerol 3-phosphate | cytosol | - | - | -
DASYN190190 | CTP + H+ + 1,2-sn-glycerol 3-phosphate → Diphosphate + Cdp diacylglycerol (C19:0, C19:0) | cytosol | - | WP_065015807.1 | -

Genes: WP_065012767.1, WP_065016447.1, WP_082969571.1, WP_065015866.1, WP_065015289.1, WP_082969413.1, WP_065016123.1, WP_065014918.1, WP_065015807.1, WP_065016446.1, WP_065014319.1, WP_065014644.1, WP_065014921.1, WP_065014972.1, WP_065013265.1, WP_065014087.1, WP_065014854.1, WP_065012864.1, WP_082969603.1, WP_065015819.1, WP_082969365.1, WP_065014227.1